Organism: Ceratophyllum demersum
Source: MapMan bin assignment (PLAZA 5.0)

Component SF3B1 (2):
CDE02G2072, CDE09G0434

Component SF3B2 (2):
CDE08G0397, CDE02G3438

Component SF3B3 (2):
CDE02G2560, CDE09G0269

Component SF3B4 (2):
CDE04G3638, CDE07G0828

Component SF3B5 (2):
CDE06G2823, CDE02G4280

Component SF3B6 (2):
CDE08G0916, CDE09G0744

MapMan bin: RNA processing > pre-mRNA splicing > U2-type-intron-specific major spliceosome > U2 small nuclear ribonucleoprotein particle (snRNP) > splicing factor 3B complex
Identifier: 16.2.1.2.4
Parent bin: RNA processing > pre-mRNA splicing > U2-type-intron-specific major spliceosome > U2 small nuclear ribonucleoprotein particle (snRNP)
Child terms with annotated genes: RNA processing > pre-mRNA splicing > U2-type-intron-specific major spliceosome > U2 small nuclear ribonucleoprotein particle (snRNP) > splicing factor 3B complex > component SF3B1 (2); RNA processing > pre-mRNA splicing > U2-type-intron-specific major spliceosome > U2 small nuclear ribonucleoprotein particle (snRNP) > splicing factor 3B complex > component SF3B2 (2); RNA processing > pre-mRNA splicing > U2-type-intron-specific major spliceosome > U2 small nuclear ribonucleoprotein particle (snRNP) > splicing factor 3B complex > component SF3B3 (2); RNA processing > pre-mRNA splicing > U2-type-intron-specific major spliceosome > U2 small nuclear ribonucleoprotein particle (snRNP) > splicing factor 3B complex > component SF3B4 (2); RNA processing > pre-mRNA splicing > U2-type-intron-specific major spliceosome > U2 small nuclear ribonucleoprotein particle (snRNP) > splicing factor 3B complex > component SF3B5 (2); RNA processing > pre-mRNA splicing > U2-type-intron-specific major spliceosome > U2 small nuclear ribonucleoprotein particle (snRNP) > splicing factor 3B complex > component SF3B6 (2)
